Aromatic Compound degradation in Nocardia carnea NBRC 14403
Subsystem of EMBL GEMs Nocardia carnea NBRC 14403, a genome-scale metabolic model of Nocardia carnea NBRC 14403. It holds 11 reactions and 9 genes.
The model file names no subsystems; reactions are grouped by the subsystem or pathway that their identifiers have in BiGG, VMH, KEGG or MetaCyc, so a group may be only a fragment of its pathway.

- NAD+ + Benzyl alcohol <-> H+ + NADH + Benzaldehyde in the cytosol. Benzyl alcohol dehydrogenase (EC 1.1.1.90), encoded by ON22_RS10680.
- H2O + NAD+ + Benzaldehyde -> 2 H+ + NADH + Benzoate in the cytosol. Benzaldehyde dehydrogenase (EC 1.2.1.29), encoded by ON22_RS06115 or ON22_RS27635.
- 4 H+ + Succinyl-CoA + Benzoate <-> Succinate + Benzoyl-CoA in the cytosol. Succinyl:benzoate CoA transferase, encoded by WP_033245850.1.
- Succinyl-CoA + Benzylsuccinate <-> Succinate + Benzylsuccinyl-CoA in the cytosol. Benzylsuccinate CoA-transferase (EC 2.8.3.15), no gene assigned.
- 4-Hydroxybenzoate + Succinyl-CoA <-> Succinate + 4 hydroxybenoyl CoA in the cytosol. Succinyl:4-hydroxybenzoate CoA transferase, encoded by WP_033245850.1.
- 6 H+ + 4 hydroxybenoyl CoA + Ferredoxin (reduced form 4:2) -> H2O + Benzoyl-CoA + Ferredoxin (oxidized form 4:2) in the cytosol. 4-hydroxybenzoylCoA reducatse, encoded by ON22_RS10730 and ON22_RS15260 and ON22_RS15250.
- FADH2 + E-Phenylitaconyl-CoA -> FAD + Benzylsuccinyl-CoA in the cytosol. Benzylsuccinyl-CoA dehydrogenase, encoded by ON22_RS25155.
- Fumarate + Toluene <-> Benzylsuccinate in the cytosol. Benzylsuccinate synthase (EC 4.1.99.11), no gene assigned.
- H2O + E-Phenylitaconyl-CoA <-> (Hydroxymethylphenyl)succinyl-CoA in the cytosol. Phenylitaconyl-CoA hydratase (EC 4.2.1.-), encoded by ON22_RS31295.
- NAD+ + (Hydroxymethylphenyl)succinyl-CoA <-> H+ + NADH + O-Succinylbenzoyl-CoA in the cytosol. 2-[hydroxy(phenyl)methyl]-succinyl-CoA dehydrogenase, no gene assigned.
- H2O + NAD+ + 4-Hydroxybenzaldehyde -> 4-Hydroxybenzoate + 2 H+ + NADH in the cytosol. VNDH 2 (EC 1.2.1.64), encoded by ON22_RS27635.